A KEGG organism pathway
Organism: Cuniculiplasma divulgatum (Prokaryotes > Archaea > Thermoplasmatota > Cuniculiplasma)
Genes are placed on KEGG's reference pathway by orthology. The organism may not use every step.

## Reaction sequence 1
(1) Tetrahydrofolate <=> 5,10-Methylenetetrahydrofolate. 5,10-Methylenetetrahydrofolate + Glycine + H2O <=> Tetrahydrofolate + L-Serine (R00945, EC 2.1.2.1). Catalysed by glycine hydroxymethyltransferase: CPM_0478, CPM_1945.
(2) 5,10-Methylenetetrahydrofolate <=> 5,10-Methenyltetrahydrofolate. 5,10-Methylenetetrahydrofolate + NADP+ <=> 5,10-Methenyltetrahydrofolate + NADPH (R01220, EC 1.5.1.5). Catalysed by methylenetetrahydrofolate dehydrogenase (NADP+) / methenyltetrahydrofolate cyclohydrolase: CPM_0707.
(3) 5,10-Methenyltetrahydrofolate <=> 10-Formyltetrahydrofolate. 5,10-Methenyltetrahydrofolate + H2O <=> 10-Formyltetrahydrofolate + H+ (R01655, EC 3.5.4.9). Catalysed by methylenetetrahydrofolate dehydrogenase (NADP+) / methenyltetrahydrofolate cyclohydrolase: CPM_0707.
(4) 10-Formyltetrahydrofolate <=> Tetrahydrofolate. Tetrahydrofolate + Formate + ATP <=> ADP + Orthophosphate + 10-Formyltetrahydrofolate (R00943, EC 6.3.4.3). Catalysed by formate--tetrahydrofolate ligase: CPM_1063.

## Reaction sequence 2 (genes listed for only part of it)
(1) L-Methionine => S-Adenosyl-L-methionine. Orthophosphate + Diphosphate + S-Adenosyl-L-methionine <=> ATP + L-Methionine + H2O (R00177, EC 2.5.1.6). Catalysed by S-adenosylmethionine synthetase: CPM_0006.
(2) S-Adenosyl-L-methionine => S-Adenosyl-L-homocysteine. Reaction R04858. No gene is listed for this step.
(3) S-Adenosyl-L-homocysteine => L-Homocysteine. S-Adenosyl-L-homocysteine + H2O <=> Adenosine + L-Homocysteine (R00192, EC 3.13.2.1). Catalysed by adenosylhomocysteinase: CPM_0368.
(4) L-Serine + L-Homocysteine => L-Cystathionine. Reaction R01290. No gene is listed for this step.

## Further reactions
* Tetrahydrofolate <=> 5,10-Methylenetetrahydrofolate. [Protein]-S8-aminomethyldihydrolipoyllysine + Tetrahydrofolate <=> Dihydrolipoylprotein + 5,10-Methylenetetrahydrofolate + Ammonia (R04125, EC 2.1.2.10). Catalysed by glycine cleavage system T protein (aminomethyltransferase): CPM_1943.
* 5,10-Methenyltetrahydrofolate => Folinic acid. Folinic acid <=> 5,10-Methenyltetrahydrofolate + H2O (R02300, EC 2.1.2.10). Catalysed by glycine cleavage system T protein (aminomethyltransferase): CPM_1943.
* Folinic acid => 5,10-Methenyltetrahydrofolate. ATP + Folinic acid + H+ <=> ADP + Orthophosphate + 5,10-Methenyltetrahydrofolate (R02301, EC 6.3.3.2). Catalysed by glutamate formiminotransferase / 5-formyltetrahydrofolate cyclo-ligase: CPM_0208.
* 5-Formiminotetrahydrofolate <=> Tetrahydrofolate. 5-Formiminotetrahydrofolate + L-Glutamate <=> Tetrahydrofolate + N-Formimino-L-glutamate (R02287, EC 2.1.2.5). Catalysed by glutamate formiminotransferase / 5-formyltetrahydrofolate cyclo-ligase: CPM_0208.
* 5,10-Methenyltetrahydrofolate => Tetrahydrofolate. 5'-Phosphoribosylglycinamide + 5,10-Methenyltetrahydrofolate + H2O <=> 5'-Phosphoribosyl-N-formylglycinamide + Tetrahydrofolate (R04326, EC 2.1.2.2). Catalysed by phosphoribosylglycinamide formyltransferase 1: CPM_1738.
* Folinic acid => Tetrahydrofolate. Folinic acid + L-Glutamate <=> Tetrahydrofolate + N-Formyl-L-glutamate (R03189, EC 2.1.2.5). Catalysed by glutamate formiminotransferase / 5-formyltetrahydrofolate cyclo-ligase: CPM_0208.
* 10-Formyltetrahydrofolate <=> Tetrahydrofolate. 10-Formyltetrahydrofolate + 5'-Phosphoribosylglycinamide <=> Tetrahydrofolate + 5'-Phosphoribosyl-N-formylglycinamide (R04325, EC 2.1.2.2). Catalysed by phosphoribosylglycinamide formyltransferase 1: CPM_1738.
* 10-Formyltetrahydrofolate <=> Tetrahydrofolate. 10-Formyltetrahydrofolate + 1-(5'-Phosphoribosyl)-5-amino-4-imidazolecarboxamide <=> Tetrahydrofolate + 1-(5'-Phosphoribosyl)-5-formamido-4-imidazolecarboxamide (R04560, EC 2.1.2.3). Catalysed by phosphoribosylaminoimidazolecarboxamide formyltransferase / IMP cyclohydrolase: CPM_0005.

## Other genes on the map
* CPM_0410: glycine dehydrogenase subunit 1 [K00282; EC 1.4.4.2]
* CPM_0411: glycine dehydrogenase subunit 2 [K00283; EC 1.4.4.2]
* CPM_0087: dihydrolipoamide dehydrogenase [K00382; EC 1.8.1.4]
* CPM_0219: 2-oxoacid dehydrogenase multienzyme complex, dihydrolipoamide dehydrogenase (E3) component [K00382; EC 1.8.1.4]
* CPM_0396: glycine cleavage system H protein (lipoate-binding) [K02437]

The pathway described above: One carbon pool by folate - Cuniculiplasma divulgatum
KEGG pathway cdiv00670
Class: Metabolism > Metabolism of cofactors and vitamins

## Modules complete in this genome
* C1-unit interconversion, prokaryotes (M00140)
* Glycine cleavage system (M00621)
